Biosynthesis of unsaturated fatty acids in Leishmania infantum JPCM5
Subsystem of Path2Models BMID000000141435, a genome-scale metabolic model of Leishmania infantum JPCM5. It holds 10 reactions and 15 genes.
The model assigns no subsystems; reactions are grouped by the KEGG pathway of their KEGG reaction, so a group may be only a fragment of its pathway. Arrows are two-way because the pipeline did not curate directions.

reaction | equation | compartment | EC | gene rule | PMID
R07762 | CO(2) + 3-Oxostearoyl-[acp] + holo-[acyl-carrier protein] ⇌ carboxyacetyl-[acyl-carrier protein] + palmitoyl-[acyl-carrier protein] | intracellular | 2.3.1.179, 2.3.1.199, 2.3.1.41 | LINJ_33_2860 | -
R07763 | H(+) + 3-Oxostearoyl-[acp] + NADPH ⇌ 3-Hydroxyoctadecanoyl-[acp] + NADP(+) | intracellular | 1.1.1.100 | LINJ_27_2390 or LINJ_34_0010 | -
R07764 | H2O + (2E)-Octadecenoyl-[acp] ⇌ 3-Hydroxyoctadecanoyl-[acp] | intracellular | 4.2.1.134 | LINJ_05_0280 | -
R07759 | H(+) + 3-oxooctadecanoyl-CoA(4-) + NADPH ⇌ 3-hydroxyoctadecanoyl-CoA(4-) + NADP(+) | intracellular | 1.1.1.-, 1.1.1.211, 1.1.1.330 | LINJ_27_2390 or LINJ_34_0010 | -
R07760 | H2O + trans-2-octadecenoyl-CoA(4-) ⇌ 3-hydroxyoctadecanoyl-CoA(4-) | intracellular | 4.2.1.-, 4.2.1.134, 4.2.1.17, 4.2.1.74 | LINJ_05_0280 | -
R07761 | H(+) + NADPH + trans-2-octadecenoyl-CoA(4-) ⇌ stearoyl-CoA(4-) + NADP(+) | intracellular | 1.3.1.-, 1.3.1.38 | LINJ_25_1850 | -
steroyl-CoA,hydrogen-donor:oxygen oxidoreductase | 2 H(+) + 2 ferrocytochrome b5 + stearoyl-CoA(4-) + dioxygen ⇌ 2 ferricytochrome b5 + 2 H2O + oleoyl-CoA(4-) | intracellular | 1.14.19.1 | LINJ_14_0520 or LINJ_24_2340 | -
R07765 | H(+) + NADH(2-) + (2E)-Octadecenoyl-[acp] ⇌ Octadecanoyl-[acyl-carrier protein] + NAD(+) | intracellular | 1.3.1.93 | LINJ_34_0630 or LINJ_25_1850 | -
Acyl-[acyl-carrier-protein],hydrogen-donor:oxygen oxidoreductase | Oleoyl-[acyl-carrier protein] + 2 H2O + an oxidized electron acceptor ⇌ Octadecanoyl-[acyl-carrier protein] + AH2 + dioxygen | intracellular | 1.14.19.2 | LINJ_14_0520 or LINJ_24_2340 | -
Palmitoyl-CoA hydrolase | H2O + palmitoyl-CoA ⇌ H(+) + palmitate + CoA | intracellular | 3.1.2.2, 3.1.2.22 | LINJ_01_0490 or LINJ_01_0510 or LINJ_01_0520 or LINJ_01_0540 or LINJ_01_0550 or LINJ_03_0220 or LINJ_13_0300 | -